Organism: Candidatus Peribacteria bacterium, genome GCA_023038255.1 (Other_Bacteria); 1 of 8 orthologous groups of one pathway present.

- UbiE, Ubiquinone/menaquinone biosynthesis C-methylase UbiE/MenG (COG2226): K8942_01495 (UPA22870.1, 314 aa)
Not found in this genome: CypX (COG2124), BioW (COG1424), BioF (COG0156), BioA (COG0161), BioD (COG0132), BioB (COG0502), BirA2 (COG0340)

Pathway or system: Biotin biosynthesis.
